Peptidyl-diphthamide biosynthesis in Saprolegnia parasitica CBS 223.65

Class: Protein modification. Proteins placed by automatic annotation (unreviewed entries).

Member: 2-(3-amino-3-carboxypropyl)histidine synthase (EC 2.5.1.108). Genes: SPRG_05058 (A0A067CU80)
  L-histidyl-[translation elongation factor 2] + S-adenosyl-L-methionine = 2-[(3S)-amino-3-carboxypropyl]-L-histidyl-[translation elongation factor 2] + S-methyl-5'-thioadenosine + H(+) [RHEA:36783]
Member: diphthine methyl ester synthase (EC 2.1.1.314). Genes: SPRG_18083 (A0A067BE42)
  2-[(3S)-amino-3-carboxypropyl]-L-histidyl-[translation elongation factor 2] + 4 S-adenosyl-L-methionine = diphthine methyl ester-[translation elongation factor 2] + 4 S-adenosyl-L-homocysteine + 3 H(+) [RHEA:42652]
Other members. Genes: SPRG_04775 (A0A067CK40)
